anthocyanin biosynthesis

Organism: Kalanchoe laxiflora
Source: KlaxifloraCyc enzyme list, placed on PMN pathways by enzyme name (computationally predicted pathway/genome database)

Identifier: PWY-5125
Synonyms: cyanidin 3-O-glucoside biosynthesis
Pathway class: Anthocyanin Biosynthesis
Linked pathways: leucopelargonidin and leucocyanidin biosynthesis; (2R,3S,4S)-leucopelargonidin -> leucopelargonidin and leucocyanidin biosynthesis; (2R,3S,4S)-leucocyanidin -> leucopelargonidin and leucocyanidin biosynthesis
Evidence in the reference record: experimental
References: PMID 11130659, 14561507, 16084717, 15282635, 12828368, 11960739, 11820759, 14552794, 16106293, 11796114, 16494872, 10074715, 11316805, 12240335, 15647808, 15807784, 8819318, 11743081, 3970546, 16464150, 15882656, 12586894, 10938372, 14675436, 11117881, 12789508, 15860424

Summary (from the reference record of this pathway):
General background: Anthocyanins are water-soluble, secondary plant products that constitute a major subgroup (about 15 to 20%) of flavonoids. Almost all vascular plants possess basic anthocyanins such as pelargonidin-3-O-glucoside and cyaniding-3-O-glucoside (this pathway) responsible for the red to magenta coloration of flowers and fruits and delphinidin-3-O-glucoside (anthocyanin biosynthesis (delphinidin 3-O-glucoside)) introducing blue tones to the floral organs of plants [PMID 11130659]. Anthocyanins play important roles as pigments of flowers and fruits in numerous plants across the plant kingdom to attract insects for pollination and act as protectants against UV-B irradiation [PMID 14561507]. They also exhibit anti-oxidant activities and therefore may serve as potential anticancer [PMID 16084717] and anti-arteriosclerosis compounds in human health [PMID 15282635] [PMID 12828368] [PMID 11960739]. Anthocyanines constitute biological active metabolites that also modulate inter-species relationships being intimately connected with the co-existence of plants with, e.g. insects, mammals, and birds [PMID 11820759]. About the pathway: Enzymes: The crucial step in this pathway is the oxidation of leucoanthocyanidins to generate respective cyanidins. Despite of intensive research over the last years (e.g. [PMID 14552794] [PMID 16106293]) this enzymatic step is still not completely understood and requires further study. Anthocyanidin synthase (ANS), a 2-oxoglutarate iron-dependent oxygenase, catalyzes the penultimate step in the biosynthesis of the anthocyanin class of flavonoids [PMID 11796114]. Anthocyanidin synthase catalyzes the in vitro conversion of leucoanthocyanidins to dihydroflavonol and flavonol intermediates (cis- and trans-isoforms) and to a minor degree anthocyanidins. In addition, (+)-catechin was found to be accepted by the ANS forming a 4,4-dimer of the oxidized (+)-catechin [PMID 16494872]. The formation of colored anthocyanidins such as pelargonidin and cyanidin from colorless leucoanthocyanidins (leucopelargonidin, leucocyanidin) was detected by the ANS-catalyzed reaction in the presence of ferrous ion, 2-oxoglutarate and ascorbate, being followed by acidification with HCI [PMID 10074715]. It has been shown that recombinant ANSs from several model plant species, snapdragon, petunia, torenia, and maize, catalyze the formation of anthocyanidins in vitro through a 2-oxoglutarate-dependent oxidation of corresponding leucoanthocyanidins [PMID 11316805]. Assuming that the site of initial oxidation is the same for anthocyanidin and dihydroflavonol formation, evidence is presented for initial oxidation at the C-3 position of the flavonoid C-ring and for two bifurcating steps during catalysis by anthocyanidin synthase [PMID 12240335]. It is assumed that the anthocyanidin synthase proceeds via stereospecific hydroxylation at the C-3 atom of the leucocyanidins which furthermore spontaneously dehydrate and finally form stable isomers, i.e. anthocyanidin pseudobase (3-flaven-2,3-diol). The other enzyme of the pathway, UDPG: flavonoid 3-O-glucosyltransferase (3-UGT) is considered as a final enzyme necessary for producing the earliest stable anthocyanin molecules in plant cells. Glucosylation is one of the most prominent modifications of compounds involved in plant secondary metabolism and often represents final steps within a pathway [PMID 15647808]. Flavonoid 3-O-glucosyltransferases catalyzing red to magenta colored anthocyanins have been identified in many plant genera such as Arabidopsis [PMID 15807784] and Gentiana [PMID 8819318]. Regulation: The flavonoid biosynthetic pathway belongs to one of the most intensely studied areas of plant secondary metabolism [PMID 11743081] and provides probably the best-investigated regulatory system in plants [PMID 15860424]. It has long been suggested that enzymes involved in the phenylpropanoid and flavonoid pathweay form multienzyme complexes that channel substrates towards required metabolic routes and entail a complex regulation [PMID 3970546]. Anthocyanin and proanthocyanin biosynthesis is basically regulated by transcription factors with MYB or helix-loop-helix (HLH) domains and a WD40 protein. Those proteins are able to mutually interact in response to the demand of the plant resulting in the activation of corresponding structural pigmentation genes [PMID 16464150] [PMID 15882656] [PMID 12586894]. Little is known so far what regulates the regulators, but light and plant hormones have been established to be central to the expression of anthocyanin biosynthetic genes [PMID 16464150]. Transport: Anthocyanins are known to be accumulated in vacuoles where the acidic environment finally causes the alteration from colorless to colored pigments. A growing body of evidence specifies that flavonoid synthesis takes place in the cytoplasm indicating that a transport step is involved in the overall biosynthesis scheme [PMID 16464150]. Genes encoding glutathione S-transferases (GST's) linked to the sequestration of anthocyanins into the tonoplast have been found in Petunia (AN9) [PMID 10938372], carnation [PMID 12789508] and Arabidopsis (TT19) [PMID 14675436]. Besides transporters that bind to certain anthocyanins and carry them to the vacuole special intravacuolar bodies, i.e. anthocyanic vacuolar inclusions (AVIs) have been found to be involved in the transport and/or accumulation of anthocyanins. They appear to serve as anthocyanin traps concentrating the pigments (preferentially anthocyanidin 3,5-diglycosides) to a proteinaceous matrix [PMID 11117881].

Steps:
1. a (2R,3S,4S)-leucoanthocyanidin + 2-oxoglutarate + dioxygen => a (4S)- 2,3-dehydroflavan-3,4-diol + succinate + CO2 + H2O (EC 1.14.20.4; RXN-18348)
   enzyme: anthocyanidin synthase, encoded by Kalax.0366s0036, Kalax.1469s0004, Kalax.0769s0013, Kalax.0021s0026
2. a (4S)- 2,3-dehydroflavan-3,4-diol + H+ => an anthocyanidin with a 3-hydroxy group + H2O (RXN-18349; spontaneous)
3. UDP-α-D-glucose + an anthocyanidin with a 3-hydroxy group => an anthocyanidin-3-O-β-D-glucoside + UDP + H+ (EC 2.4.1.115; 2.4.1.115-RXN)
   enzyme: anthocyanidin 3-O-glucosyltransferase, encoded by Kalax.0244s0029, Kalax.0082s0028, Kalax.1202s0002, Kalax.0445s0012, Kalax.0661s0034, Kalax.0196s0010, Kalax.0028s0147

Genes (11): Kalax.0366s0036, Kalax.1469s0004, Kalax.0769s0013, Kalax.0021s0026, Kalax.0244s0029, Kalax.0082s0028, Kalax.1202s0002, Kalax.0445s0012, Kalax.0661s0034, Kalax.0196s0010, Kalax.0028s0147
